1-phosphatidylinositol 4,5-bisphosphate phosphodiesterase gamma-1 (1-phosphatidylinositol 4,5-bisphosphate phosphodiesterase gamma plc-3, plc-3, UniProt Q22070)

Organism: Caenorhabditis elegans
EC: 3.1.4.11

Function:
Mediates the production of the second messenger molecules diacylglycerol (DAG) and inositol 1,4,5-trisphosphate (IP3) which plays an important role in the regulation of intracellular signaling cascades (Probable). Regulates basal and ovulatory sheath cell contractions by controlling Ca(2+) oscillations via IP3-mediated activation of IP3 receptor itr-1 (PubMed:15194811). In intestinal epithelial cells, regulates Ca(2+) oscillations which control posterior body wall muscle contractions required for defecation by IP3-mediated activation of itr-1 and probably by activating TRPM channels gon-2 and gtl-1 by reducing PIP2 levels (PubMed:19923421, PubMed:16186564). By activating tpa-1 via DAG production, required for the expression of antimicrobial peptide nlp-29 in the epidermis in response to fungal infection or physical injury (PubMed:19380113). By triggering Ca(2+) transient via IP3-mediated activation of IPR3 receptor itr-1 in ASH sensory neurons, involved in avoidance behavior in response to nose touch (PubMed:19730689). Probably by regulating neuronal transmission in ALA neurons, mediates the decrease in pharyngeal pumping and locomotion during the quiescent state that precedes each larval molt, downstream of lin-3 and receptor let-23 and upstream of tpa-1 but not itr-1 (PubMed:17891142). During embryogenesis, may play an role in epidermal morphogenesis together with plc-1 (PubMed:18369461). Probably downstream of receptor daf-2, regulates male-sex muscle excitability in the absence of food (PubMed:18604269).